Organism: Gallibacterium genomosp. 3. Proteins placed by automatic annotation (unreviewed entries).

Sub-pathway: precorrin-2 from uroporphyrinogen III
Step 1 of 1: uroporphyrinogen-III C-methyltransferase (EC 2.1.1.107); precorrin-2 dehydrogenase (EC 1.3.1.76); sirohydrochlorin ferrochelatase (EC 4.99.1.4). Genes: cysG (QV01_03205, A0A1A7NUD1)
  uroporphyrinogen III + 2 S-adenosyl-L-methionine = precorrin-2 + 2 S-adenosyl-L-homocysteine + H(+) [RHEA:32459]
  precorrin-2 + NAD(+) = sirohydrochlorin + NADH + 2 H(+) [RHEA:15613]
  siroheme + 2 H(+) = sirohydrochlorin + Fe(2+) [RHEA:24360]

Pathway: adenosylcobalamin biosynthesis (cofactor biosynthesis) in Gallibacterium genomosp. 3.
